Wybutosine-tRNA(Phe) biosynthesis in Lates calcarifer

Class: tRNA modification. Proteins placed by automatic annotation (unreviewed entries).

Member: tRNA 4-demethylwyosine synthase (AdoMet-dependent) (EC 4.1.3.44). Genes: TYW1B (A0A4W6CWI6)
  N(1)-methylguanosine(37) in tRNA(Phe) + pyruvate + S-adenosyl-L-methionine = 4-demethylwyosine(37) in tRNA(Phe) + 5'-deoxyadenosine + L-methionine + CO2 + H2O [RHEA:36347]
Member: tRNA(Phe) 7-[(3-amino-3-carboxypropyl)-4-demethylwyosine(37)-N(4)]-methyltransferase (EC 2.1.1.282). Genes: TYW3 (A0A4W6G6S7)
  4-demethyl-7-[(3S)-3-amino-3-carboxypropyl]wyosine(37) in tRNA(Phe) + S-adenosyl-L-methionine = 7-[(3S)-3-amino-3-carboxypropyl]wyosine(37) in tRNA(Phe) + S-adenosyl-L-homocysteine + H(+) [RHEA:36635]
Member: tRNA(Phe) [7-(3-amino-3-carboxypropyl)wyosine(37)-O]-methyltransferase (EC 2.1.1.290); tRNA(Phe) {7-[3-amino-3-(methoxycarbonyl)propyl]wyosine(37)-N}-methoxycarbonyltransferase (EC 2.3.1.231). Genes: lcmt2 (A0A4W6CZD0)
  7-[(3S)-3-amino-3-carboxypropyl]wyosine(37) in tRNA(Phe) + S-adenosyl-L-methionine = 7-[(3S)-(3-amino-3-methoxycarbonyl)propyl]wyosine(37) in tRNA(Phe) + S-adenosyl-L-homocysteine [RHEA:36903]
  7-[(3S)-(3-amino-3-methoxycarbonyl)propyl]wyosine(37) in tRNA(Phe) + S-adenosyl-L-methionine + CO2 = wybutosine(37) in tRNA(Phe) + S-adenosyl-L-homocysteine + 2 H(+) [RHEA:37119]
Member: tRNA(Phe) {7-[3-amino-3-(methoxycarbonyl)propyl]wyosine(37)-N}-methoxycarbonyltransferase (EC 2.3.1.231); tRNA(Phe) [7-(3-amino-3-carboxypropyl)wyosine(37)-O]-methyltransferase (EC 2.1.1.290). Genes: lcmt2 (A0A4W6CYJ1)
  7-[(3S)-(3-amino-3-methoxycarbonyl)propyl]wyosine(37) in tRNA(Phe) + S-adenosyl-L-methionine + CO2 = wybutosine(37) in tRNA(Phe) + S-adenosyl-L-homocysteine + 2 H(+) [RHEA:37119]
  7-[(3S)-3-amino-3-carboxypropyl]wyosine(37) in tRNA(Phe) + S-adenosyl-L-methionine = 7-[(3S)-(3-amino-3-methoxycarbonyl)propyl]wyosine(37) in tRNA(Phe) + S-adenosyl-L-homocysteine [RHEA:36903]
